Carbohydrate-active enzymes of one genome, by CAZy family (locus or protein name [GenBank protein]).
Glycoside Hydrolases (GH) in 47 proteins; GlycosylTransferases (GT) in 56 proteins; Carbohydrate Esterases (CE) in 15 proteins; Carbohydrate-Binding Modules (CBM) in 4 proteins

GH1
  SAMN04489835_2364 [SEH64164.1]
GH2
  SAMN04489835_5656 [SEH91639.1]
GH3
  SAMN04489835_0139 [SEH46752.1]
  SAMN04489835_0863 [SEH51818.1]
GH6
  SAMN04489835_1124 [SEH53593.1]
GH13
  SAMN04489835_0950 [SEH52497.1]
  SAMN04489835_4077 [SEH78321.1]
  SAMN04489835_4399 [SEH80837.1]
  SAMN04489835_3122 [SEH70834.1]
  SAMN04489835_3385 [SEH72994.1]
GH15
  SAMN04489835_3480 [SEH73750.1]
GH16
  SAMN04489835_0334 [SEH48287.1]
GH26
  SAMN04489835_0756 [SEH51154.1]
GH38
  SAMN04489835_0062 [SEH46134.1]
GH39
  SAMN04489835_0948 [SEH52481.1]
  SAMN04489835_5568 [SEH91053.1]
  SAMN04489835_4973 [SEH85923.1]
  SAMN04489835_4334 [SEH80321.1]
  SAMN04489835_3063 [SEH70402.1]
  SAMN04489835_5723 [SEH92144.1]
  SAMN04489835_1869 [SEH59900.1]
  SAMN04489835_3061 [SEH70387.1]
  SAMN04489835_5276 [SEH88551.1]
  SAMN04489835_3611 [SEH74860.1]
GH57
  SAMN04489835_5132 [SEH87311.1]
GH63
  SAMN04489835_1355 [SEH55475.1]
GH65
  SAMN04489835_5742 [SEH92283.1]
GH76
  SAMN04489835_0705 [SEH50856.1]
GH77
  SAMN04489835_4150 [SEH78937.1]
GH113
  SAMN04489835_0613 [SEH50228.1]
GH178
  SAMN04489835_1528 [SEH56740.1]
GH183
  SAMN04489835_5335 [SEH89082.1]
  SAMN04489835_3540 [SEH74268.1]
  SAMN04489835_3582 [SEH74608.1]
  SAMN04489835_1855 [SEH59762.1]
GHnc
  SAMN04489835_3416 [SEH73248.1]
  SAMN04489835_2619 [SEH66448.1]
  SAMN04489835_3417 [SEH73259.1]
  SAMN04489835_3568 [SEH74500.1]
  SAMN04489835_2957 [SEH69445.1]
  SAMN04489835_3340 [SEH72659.1]
  SAMN04489835_1203 [SEH54171.1]
  SAMN04489835_5367 [SEH89359.1]
GT1
  SAMN04489835_3573 [SEH74534.1]
  SAMN04489835_2564 [SEH65982.1]
  SAMN04489835_3408 [SEH73177.1]
  SAMN04489835_4780 [SEH84257.1]
GT2
  SAMN04489835_0444 [SEH49023.1]
  SAMN04489835_0007 [SEH45708.1]
  SAMN04489835_0614 [SEH50235.1]
  SAMN04489835_4960 [SEH85807.1]
  SAMN04489835_5542 [SEH90885.1]
  SAMN04489835_5889 [SEH93438.1]
  SAMN04489835_5867 [SEH93282.1]
  SAMN04489835_1608 [SEH57475.1]
  SAMN04489835_5602 [SEH91283.1]
  SAMN04489835_3042 [SEH70234.1]
  SAMN04489835_3833 [SEH76536.1]
  SAMN04489835_2568 [SEH66020.1]
  SAMN04489835_1640 [SEH57788.1]
  SAMN04489835_5599 [SEH91260.1]
GT4
  SAMN04489835_0398 [SEH48722.1]
  SAMN04489835_0873 [SEH51894.1]
  SAMN04489835_0187 [SEH47154.1]
  SAMN04489835_0095 [SEH46434.1]
  SAMN04489835_0518 [SEH49601.1]
  SAMN04489835_2944 [SEH69338.1]
  SAMN04489835_2566 [SEH66001.1]
  SAMN04489835_4660 [SEH83193.1]
  SAMN04489835_5603 [SEH91287.1]
  SAMN04489835_1526 [SEH56727.1]
  SAMN04489835_5574 [SEH91092.1]
  SAMN04489835_5133 [SEH87318.1]
  SAMN04489835_3677 [SEH75444.1]
  SAMN04489835_4047 [SEH78035.1]
GT9
  SAMN04489835_5598 [SEH91255.1]
  SAMN04489835_5594 [SEH91228.1]
GT20
  SAMN04489835_2142 [SEH62310.1]
GT26
  SAMN04489835_0617 [SEH50253.1]
GT28
  SAMN04489835_3705 [SEH75645.1]
GT35
  SAMN04489835_3123 [SEH70840.1]
GT39
  SAMN04489835_2586 [SEH66173.1]
GT51
  SAMN04489835_1341 [SEH55359.1]
  SAMN04489835_1908 [SEH60262.1]
GT53
  SAMN04489835_1622 [SEH57617.1]
  SAMN04489835_1630 [SEH57698.1]
  SAMN04489835_1623 [SEH57626.1]
GT81
  SAMN04489835_2940 [SEH69307.1]
GT83
  SAMN04489835_0335 [SEH48293.1]
GT85
  SAMN04489835_1631 [SEH57705.1]
GT87
  SAMN04489835_3684 [SEH75495.1]
  SAMN04489835_2898 [SEH68891.1]
GT89
  SAMN04489835_1611 [SEH57504.1]
GT119
  SAMN04489835_3704 [SEH75637.1]
  SAMN04489835_1404 [SEH55801.1]
GT121
  SAMN04489835_0090 [SEH46389.1]
GTnc
  SAMN04489835_0619 [SEH50269.1]
  SAMN04489835_5604 [SEH91295.1]
  SAMN04489835_5582 [SEH91147.1]
CE1
  SAMN04489835_2743 [SEH67453.1]
  SAMN04489835_3953 [SEH77292.1]
  SAMN04489835_1614 [SEH57536.1]
  SAMN04489835_5385 [SEH89516.1]
  SAMN04489835_1612 [SEH57516.1]
  SAMN04489835_4082 [SEH78373.1]
  SAMN04489835_1613 [SEH57523.1]
CE4
  SAMN04489835_2306 [SEH63595.1]
CE5
  SAMN04489835_1047 [SEH53092.1]
  SAMN04489835_5805 [SEH92787.1]
  SAMN04489835_2171 [SEH62533.1]
  SAMN04489835_2604 [SEH66333.1]
  SAMN04489835_1480 [SEH56410.1]
CE14
  SAMN04489835_2908 [SEH68988.1]
  SAMN04489835_2779 [SEH67773.1]
CBM48+GH13
  SAMN04489835_0945 [SEH52458.1]
  SAMN04489835_4400 [SEH80846.1]
  SAMN04489835_3121 [SEH70822.1]
  SAMN04489835_4398 [SEH80827.1]

The entry described above is Mycolicibacterium rutilum DSM 45405.